A KEGG organism pathway
Organism: Mycolicibacterium smegmatis MC2 155 (Prokaryotes > Bacteria > Actinomycetota > Mycolicibacterium)
The steps and any description are KEGG's general ones. This genome's genes are matched to them by orthology.

[Reaction sequence 1]
Step 1: beta-D-Glucose 6-phosphate => D-Glucono-1,5-lactone 6-phosphate. beta-D-Glucose 6-phosphate + NADP+ <=> D-Glucono-1,5-lactone 6-phosphate + NADPH + H+ (R02736, EC 1.1.1.363, 1.1.1.49). Catalysed by glucose-6-phosphate 1-dehydrogenase: MSMEI_0307, zwf (MSMEI_3023). Alternatively: beta-D-Glucose 6-phosphate + NAD+ <=> D-Glucono-1,5-lactone 6-phosphate + NADH + H+ (R10907, EC 1.1.1.363). Catalysed by glucose-6-phosphate 1-dehydrogenase: MSMEI_0307, zwf.
Step 2: D-Glucono-1,5-lactone 6-phosphate => 6-Phospho-D-gluconate. D-Glucono-1,5-lactone 6-phosphate + H2O <=> 6-Phospho-D-gluconate (R02035, EC 3.1.1.31). Catalysed by 6-phosphogluconolactonase: pgl (MSMEI_3021).
Step 3: 6-Phospho-D-gluconate => D-Ribulose 5-phosphate. 6-Phospho-D-gluconate + NADP+ <=> D-Ribulose 5-phosphate + CO2 + NADPH + H+ (R01528, EC 1.1.1.44). Catalysed by 6-phosphogluconate dehydrogenase: MSMEI_0004, gnd (MSMEI_3547). Alternatively: 6-Phospho-D-gluconate + NAD+ <=> D-Ribulose 5-phosphate + CO2 + NADH + H+ (R10221, EC 1.1.1.343). Catalysed by 6-phosphogluconate dehydrogenase: MSMEI_0004, gnd.
Step 4: D-Ribulose 5-phosphate <=> D-Xylulose 5-phosphate (R01529, EC 5.1.3.1). Catalysed by ribulose-phosphate 3-epimerase: rpe (MSMEI_2990).
Step 5: From the product of step 3: D-Ribulose 5-phosphate <=> D-Ribose 5-phosphate. D-Ribose 5-phosphate <=> D-Ribulose 5-phosphate (R01056, EC 5.3.1.6). Catalysed by ribose 5-phosphate isomerase B: MSMEI_3188, MSMEI_4566, MSMEI_6604.
Step 6: D-Ribose 5-phosphate + D-Xylulose 5-phosphate <=> Sedoheptulose 7-phosphate + D-Glyceraldehyde 3-phosphate. Sedoheptulose 7-phosphate + D-Glyceraldehyde 3-phosphate <=> D-Ribose 5-phosphate + D-Xylulose 5-phosphate (R01641, EC 2.2.1.1). Catalysed by transketolase: MSMEI_2112, MSMEI_2113, tkt (MSMEI_3025), MSMEI_4328.
Step 7: Sedoheptulose 7-phosphate + D-Glyceraldehyde 3-phosphate <=> D-Erythrose 4-phosphate + D-Fructose 6-phosphate (R08575, EC 2.2.1.2). Catalysed by transaldolase: tal (MSMEI_3024), tal (MSMEI_4307).
Step 8: D-Erythrose 4-phosphate + D-Xylulose 5-phosphate <=> D-Fructose 6-phosphate + D-Glyceraldehyde 3-phosphate. D-Fructose 6-phosphate + D-Glyceraldehyde 3-phosphate <=> D-Erythrose 4-phosphate + D-Xylulose 5-phosphate (R01067, EC 2.2.1.1). Catalysed by transketolase: MSMEI_2112, MSMEI_2113, tkt, MSMEI_4328.
Step 9: D-Fructose 6-phosphate <=> alpha-D-Glucose 6-phosphate. alpha-D-Glucose 6-phosphate <=> D-Fructose 6-phosphate (R13199, EC 5.3.1.9). Catalysed by glucose-6-phosphate isomerase: pgi (MSMEI_5387).
Step 10: alpha-D-Glucose 6-phosphate <=> beta-D-Glucose 6-phosphate (R02739, EC 5.3.1.9). Catalysed by glucose-6-phosphate isomerase: pgi.

[Reaction sequence 2]
Step 1: beta-D-Glucose 6-phosphate => D-Glucono-1,5-lactone 6-phosphate. Reaction R02736 (MSMEI_0307, zwf), as in step 1 of reaction sequence 1.
Step 2: D-Glucono-1,5-lactone 6-phosphate => 6-Phospho-D-gluconate. Reaction R02035 (pgl), as in step 2 of reaction sequence 1.
Step 3: 6-Phospho-D-gluconate => 2-Dehydro-3-deoxy-6-phospho-D-gluconate. 6-Phospho-D-gluconate <=> 2-Dehydro-3-deoxy-6-phospho-D-gluconate + H2O (R02036, EC 4.2.1.12). Catalysed by phosphogluconate dehydratase: MSMEI_0306.
Step 4: 2-Dehydro-3-deoxy-6-phospho-D-gluconate <=> D-Glyceraldehyde 3-phosphate + Pyruvate (R05605, EC 4.1.2.14). Catalysed by 2-dehydro-3-deoxyphosphogluconate aldolase / (4S)-4-hydroxy-2-oxoglutarate aldolase: MSMEI_0305, MSMEI_3700.

[Reaction sequence 3 (genes listed for only part of it)]
Step 1: D-Ribulose 5-phosphate + Formaldehyde <=> D-arabino-Hex-3-ulose 6-phosphate. Reaction R05338. No gene is listed for this step.
Step 2: D-arabino-Hex-3-ulose 6-phosphate <=> D-Fructose 6-phosphate. Reaction R05339. No gene is listed for this step.
Step 3: D-Fructose 6-phosphate => D-Fructose 1,6-bisphosphate. ATP + D-Fructose 6-phosphate <=> ADP + D-Fructose 1,6-bisphosphate (R00756, EC 2.7.1.11). Catalysed by 6-phosphofructokinase 2: pfkB (MSMEI_3857); ATP-dependent phosphofructokinase / diphosphate-dependent phosphofructokinase: pfkA (MSMEI_2306).
Step 4: D-Fructose 1,6-bisphosphate <=> D-Glyceraldehyde 3-phosphate. D-Fructose 1,6-bisphosphate <=> Glycerone phosphate + D-Glyceraldehyde 3-phosphate (R01068, EC 4.1.2.13). Catalysed by fructose-bisphosphate aldolase, class I: MSMEI_3427; fructose-bisphosphate aldolase, class II: fba (MSMEI_0736), MSMEI_1336.

[Further reactions]
D-Ribose 5-phosphate <=> 5-Phospho-alpha-D-ribose 1-diphosphate. ATP + D-Ribose 5-phosphate <=> AMP + 5-Phospho-alpha-D-ribose 1-diphosphate (R01049, EC 2.7.6.1). Catalysed by ribose-phosphate pyrophosphokinase: prs (MSMEI_5278).
2-Dehydro-3-deoxy-D-gluconate => 2-Dehydro-3-deoxy-6-phospho-D-gluconate. ATP + 2-Dehydro-3-deoxy-D-gluconate <=> ADP + 2-Dehydro-3-deoxy-6-phospho-D-gluconate (R01541, EC 2.7.1.45). Catalysed by 2-dehydro-3-deoxygluconokinase: MSMEI_2835, MSMEI_3697.
D-Xylulose 5-phosphate => D-Glyceraldehyde 3-phosphate. D-Xylulose 5-phosphate + Orthophosphate <=> Acetyl phosphate + D-Glyceraldehyde 3-phosphate + H2O (R01621, EC 4.1.2.9). Catalysed by xylulose-5-phosphate/fructose-6-phosphate phosphoketolase: MSMEI_3526.
D-Fructose 6-phosphate <=> D-Fructose 1,6-bisphosphate. Diphosphate + D-Fructose 6-phosphate <=> Orthophosphate + D-Fructose 1,6-bisphosphate (R00764, EC 2.7.1.90). Catalysed by ATP-dependent phosphofructokinase / diphosphate-dependent phosphofructokinase: pfkA.
D-Fructose 1,6-bisphosphate => D-Fructose 6-phosphate. D-Fructose 1,6-bisphosphate + H2O <=> D-Fructose 6-phosphate + Orthophosphate (R00762, EC 3.1.3.11). Catalysed by fructose-1,6-bisphosphatase II: glpX (MSMEI_5101); fructose-bisphosphatase: MSMEI_1885.
alpha-D-Glucose 6-phosphate <=> beta-D-Fructose 6-phosphate (R02740, EC 5.3.1.9). Catalysed by glucose-6-phosphate isomerase: pgi.
D-Gluconic acid => 6-Phospho-D-gluconate. ATP + D-Gluconic acid <=> ADP + 6-Phospho-D-gluconate (R01737, EC 2.7.1.12). Catalysed by gluconokinase: MSMEI_0440.
D-Glucono-1,5-lactone => D-Gluconic acid. D-Glucono-1,5-lactone + H2O <=> D-Gluconic acid (R01519, EC 3.1.1.17). Catalysed by gluconolactonase: MSMEI_1237.
D-Ribose <=> D-Ribose 5-phosphate. ATP + D-Ribose <=> ADP + D-Ribose 5-phosphate (R01051, EC 2.7.1.15). Catalysed by ribokinase: MSMEI_4473.
alpha-D-Ribose 1-phosphate <=> D-Ribose 5-phosphate (R01057, EC 5.4.2.2). Catalysed by phosphoglucomutase: pgmA (MSMEI_2087).
2-Deoxy-D-ribose 5-phosphate <=> D-Glyceraldehyde 3-phosphate. 2-Deoxy-D-ribose 5-phosphate <=> D-Glyceraldehyde 3-phosphate + Acetaldehyde (R01066, EC 4.1.2.4). Catalysed by deoxyribose-phosphate aldolase: deoC (MSMEI_0900), deoC (MSMEI_3012).
Deoxyribose <=> 2-Deoxy-D-ribose 5-phosphate. 2-Deoxy-D-ribose 5-phosphate + ADP <=> Deoxyribose + ATP (R02750, EC 2.7.1.15). Catalysed by ribokinase: MSMEI_4473.

This pathway is Pentose phosphate pathway - Mycolicibacterium smegmatis MC2 155.
KEGG pathway msg00030
Class: Metabolism > Carbohydrate metabolism

[Modules complete in this genome]
Pentose phosphate pathway (Pentose phosphate cycle) (M00004)
PRPP biosynthesis, ribose-5P => PRPP (M00005)
Pentose phosphate pathway, oxidative phase, glucose-6P => ribulose-5P (M00006)
Pentose phosphate pathway, non-oxidative phase, fructose-6P => ribose-5P (M00007)
Entner-Doudoroff pathway, glucose-6P => glyceraldehyde-3P + pyruvate (M00008)
